A KEGG organism pathway
Organism: Bacteroides ovatus (Prokaryotes > Bacteria > Bacteroidota > Bacteroides)
Projected from a reference pathway through KEGG orthologs, so not all of it need apply to this organism.

[Reaction sequence 1]
Step 1: Acetyl-CoA <=> Acetyl phosphate. Acetyl-CoA + Orthophosphate <=> CoA + Acetyl phosphate (R00230, EC 2.3.1.8). Catalysed by phosphate acetyltransferase: pta_2 (Bovatus_03789).
Step 2: Acetyl phosphate <=> Acetate. ATP + Acetate <=> ADP + Acetyl phosphate (R00315, EC 2.7.2.1). Catalysed by acetate kinase: ackA (Bovatus_03790).

[Further reactions]
- L-Cysteate => Taurine. L-Cysteate <=> Taurine + CO2 (R01682, EC 4.1.1.15). Catalysed by glutamate decarboxylase: gadB (Bovatus_02705).
- L-Alanine <=> Pyruvate. L-Alanine + NAD+ + H2O <=> Pyruvate + Ammonia + NADH + H+ (R00396, EC 1.4.1.1). Catalysed by alanine dehydrogenase: ald (Bovatus_01642).
- 3-Sulfino-L-alanine => Hypotaurine. 3-Sulfino-L-alanine <=> Hypotaurine + CO2 (R02466, EC 4.1.1.15). Catalysed by glutamate decarboxylase: gadB.

Name of this pathway: Taurine and hypotaurine metabolism - Bacteroides ovatus
KEGG pathway boa00430
Class: Metabolism > Metabolism of other amino acids

[Modules complete in this genome]
- Phosphate acetyltransferase-acetate kinase pathway, acetyl-CoA => acetate (M00579)
